Organism: Paxillus involutus ATCC 200175. Proteins placed by automatic annotation (unreviewed entries).

Sub-pathway: S-adenosyl-L-methionine from L-methionine
Step 1 of 1: methionine adenosyltransferase (EC 2.5.1.6). Genes: PAXINDRAFT_172118 (A0A0C9SRI6)
  L-methionine + ATP + H2O = S-adenosyl-L-methionine + phosphate + diphosphate [RHEA:21080]

Not placed at a step:
Other members. Genes: PAXINDRAFT_104225 (A0A0C9SLF3), PAXINDRAFT_168868 (A0A0C9UA77)

Pathway: S-adenosyl-L-methionine biosynthesis (amino-acid biosynthesis) in Paxillus involutus ATCC 200175.
